Mureine biosynthesis in Pimelobacter simplex VKM Ac-2033D

Genome GCF_000785495.1 (Actinomycetota); 11 of 11 orthologous groups present.

- MurA, UDP-N-acetylglucosamine enolpyruvyl transferase (COG0766; EC 2.5.1.7): KR76_RS13505 (WP_038678951.1, 513 aa)
  phosphoenolpyruvate + UDP-N-acetyl-alpha-D-glucosamine = UDP-N-acetyl-3-O-(1-carboxyvinyl)-alpha-D-glucosamine + phosphate
- MurB, UDP-N-acetylmuramate dehydrogenase (COG0812; 1.3.1.98): KR76_RS04445 (WP_038676915.1, 343 aa)
  UDP-N-acetyl-alpha-D-muramate + NADP(+) = UDP-N-acetyl-3-O-(1-carboxyvinyl)-alpha-D-glucosamine + NADPH + H(+)
- MurC, UDP-N-acetylmuramate-alanine ligase (COG0773; EC 6.3.2.8): KR76_RS11360 (WP_038678363.1, 470 aa)
  UDP-N-acetyl-alpha-D-muramate + L-alanine + ATP = UDP-N-acetyl-alpha-D-muramoyl-L-alanine + ADP + phosphate + H(+)
- MurD, UDP-N-acetylmuramoylalanine-D-glutamate ligase (COG0771; EC 6.3.2.9): KR76_RS11345 (WP_038678358.1, 497 aa)
  UDP-N-acetyl-alpha-D-muramoyl-L-alanine + D-glutamate + ATP = UDP-N-acetyl-alpha-D-muramoyl-L-alanyl-D-glutamate + ADP + phosphate + H(+)
- MurE, UDP-N-acetylmuramyl tripeptide synthase (COG0769; EC 6.3.2.13): KR76_RS11330 (WP_141267239.1, 510 aa)
  UDP-N-acetyl-alpha-D-muramoyl-L-alanyl-D-glutamate + meso-2,6-diaminopimelate + ATP = UDP-N-acetyl-alpha-D-muramoyl-L-alanyl-gamma-D-glutamyl-meso-2,6-diaminopimelate + ADP + phosphate + H(+)
- MurF, UDP-N-acetylmuramyl pentapeptide synthase (COG0770; EC 6.3.2.10): KR76_RS11335 (WP_038678352.1, 456 aa)
  UDP-N-acetyl-alpha-D-muramoyl-L-alanyl-gamma-D-glutamyl-L-lysine + D-alanyl-D-alanine + ATP = UDP-N-acetyl-alpha-D-muramoyl-L-alanyl-gamma-D-glutamyl-L-lysyl-D-alanyl-D-alanine + ADP + phosphate + H(+)
- Rfe, UDP-N-acetylmuramyl pentapeptide phosphotransferase/UDP-N-acetylglucosamine-1-phosphate transferase (COG0472; EC 2.7.8.13): KR76_RS10445 (WP_082003623.1, 442 aa), KR76_RS11340 (WP_038678356.1, 356 aa)
  UDP-N-acetyl-alpha-D-muramoyl-L-alanyl-gamma-D-glutamyl-L-lysyl-D-alanyl-D-alanine + di-trans,octa-cis-undecaprenyl phosphate = Mur2Ac(oyl-L-Ala-gamma-D-Glu-L-Lys-D-Ala-D-Ala)-di-trans,octa-cis-undecaprenyl diphosphate + UMP
- MurG, UDP-N-acetylglucosamine:LPS N-acetylglucosamine transferase (COG0707; EC 2.4.1.227): KR76_RS11355 (WP_038678361.1, 365 aa), KR76_RS24040 (WP_038681958.1, 151 aa)
  Mur2Ac(oyl-L-Ala-gamma-D-Glu-L-Lys-D-Ala-D-Ala)-di-trans,octa-cis-undecaprenyl diphosphate + UDP-N-acetyl-alpha-D-glucosamine = beta-D-GlcNAc-(1->4)-Mur2Ac(oyl-L-Ala-gamma-D-Glu-L-Lys-D-Ala-D-Ala)-di-trans,octa-cis-undecaprenyl diphosphate + UDP + H(+)
- MurI, Glutamate racemase (COG0796; EC 5.1.1.3): KR76_RS08185 (WP_200887091.1, 277 aa)
  L-glutamate = D-glutamate
- DdlA, D-alanine-D-alanine ligase (COG1181; EC 6.3.2.4): KR76_RS18415 (WP_038680314.1, 374 aa), KR76_RS27170 (WP_038682840.1, 318 aa)
  2 D-alanine + ATP = D-alanyl-D-alanine + ADP + phosphate + H(+)
- Alr, Alanine racemase (COG0787; EC 5.1.1.1): KR76_RS06650 (WP_038677340.1, 387 aa), KR76_RS27175 (WP_038682842.1, 385 aa), KR76_RS27510 (WP_038682940.1, 358 aa)
  L-alanine = D-alanine
